Organism: Oryza sativa ssp. japonica
Source: MapMan bin assignment (PLAZA 5.0)

Genes assigned to this bin (1):
- LOC4328135 (cyclin-dependent kinase A-2-like)

MapMan bin: Protein modification > phosphorylation > CMGC protein kinase superfamily > CDK protein kinase families > protein kinase (CDKA)
Identifier: 18.4.3.1.1
Parent bin: Protein modification > phosphorylation > CMGC protein kinase superfamily > CDK protein kinase families
